Carbapenem biosynthesis - Actinocatenispora thailandica
KEGG pathway atl00332
Organism: Actinocatenispora thailandica (Prokaryotes > Bacteria > Actinomycetota > Actinocatenispora)
Projected from a reference pathway through KEGG orthologs, so not all of it need apply to this organism.
Class: Metabolism > Biosynthesis of other secondary metabolites

Reactions
  L-Glutamate => L-Glutamyl 5-phosphate. ATP + L-Glutamate <=> ADP + L-Glutamyl 5-phosphate (R00239, EC 2.7.2.11). Catalysed by glutamate 5-kinase: proB (Athai_42970).
  L-Glutamyl 5-phosphate => L-Glutamate 5-semialdehyde. L-Glutamate 5-semialdehyde + Orthophosphate + NADP+ <=> L-Glutamyl 5-phosphate + NADPH + H+ (R03313, EC 1.2.1.41). Catalysed by glutamate-5-semialdehyde dehydrogenase: proA (Athai_42920).
  OA-6129 B1 => OA-6129 C. 3'-Phosphoadenylyl sulfate + OA-6129 B1 <=> Adenosine 3',5'-bisphosphate + OA-6129 C (R10751, EC 2.8.2.-). Catalysed by putative sulfotransferase: Athai_06360.
